OR7C1: predicted functional interactions
Reactome functional interaction network. Organism: Homo sapiens.

- OR7C1 has a predicted functional interaction (classifier score) with OR1A1 (0.90), OR52J3 (0.90).